# Polyketide sugar unit biosynthesis - Halomonas qinghailakensis
KEGG pathway hqn00523
Organism: Halomonas qinghailakensis (Prokaryotes > Bacteria > other Gammaproteobacteria > Halomonas)
Derived from the reference map by orthology, which does not show that the pathway is active here.
Only part of this genome's gene assignments is listed here.
Class: Metabolism > Metabolism of terpenoids and polyketides

[dTDP-L-Rha biosynthesis, Glc-1P => dTDP-L-Rha (module M00793, complete in this genome)]
1. D-Glucose 1-phosphate => dTDP-glucose. dTTP + D-Glucose 1-phosphate <=> Diphosphate + dTDP-glucose (R02328, EC 2.7.7.24). Catalysed by glucose-1-phosphate thymidylyltransferase: rfbA (M0220_13435).
2. dTDP-glucose => dTDP-4-oxo-6-deoxy-D-glucose. dTDP-glucose <=> dTDP-4-oxo-6-deoxy-D-glucose + H2O (R06513, EC 4.2.1.46). Catalysed by dTDP-glucose 4,6-dehydratase: rfbB (M0220_13415).
3. dTDP-4-oxo-6-deoxy-D-glucose <=> dTDP-4-dehydro-beta-L-rhamnose (R06514, EC 5.1.3.13). Catalysed by dTDP-4-dehydrorhamnose 3,5-epimerase: rfbC (M0220_13440).
4. dTDP-4-dehydro-beta-L-rhamnose => dTDP-L-rhamnose. Reaction R02777.

[Modules complete in this genome]
dTDP-L-Rha biosynthesis, Glc-1P => dTDP-L-Rha (M00793)
